(R)-mevalonate degradation in Mesonia phycicola

Class: Metabolic intermediate metabolism. Proteins placed by automatic annotation (unreviewed entries).

Sub-pathway: (S)-3-hydroxy-3-methylglutaryl-CoA from (R)-mevalonate
Step 1 of 1: hydroxymethylglutaryl-CoA reductase (EC 1.1.1.88). Genes: SAMN04488096_11129 (A0A1M6HH99)
  (R)-mevalonate + 2 NAD(+) + CoA = (3S)-3-hydroxy-3-methylglutaryl-CoA + 2 NADH + 2 H(+) [RHEA:14833]
